MapMan bin: Photosynthesis > photophosphorylation > linear electron flow > ferredoxin-NADP reductase (FNR) activity
Species: Salvia bowleyana
Database: MapMan bin assignment (PLAZA 5.0)
Identifier: 1.1.5.2
Parent bin: Photosynthesis > photophosphorylation > linear electron flow
Child terms with annotated genes: Photosynthesis > photophosphorylation > linear electron flow > ferredoxin-NADP reductase (FNR) activity > ferredoxin-NADP oxidoreductase (2); Photosynthesis > photophosphorylation > linear electron flow > ferredoxin-NADP reductase (FNR) activity > FNR membrane-tethering (3); Photosynthesis > photophosphorylation > linear electron flow > ferredoxin-NADP reductase (FNR) activity > FNR-regulatory protein (LIR1) (2)

Photosynthesis > photophosphorylation > linear electron flow > ferredoxin-NADP reductase (FNR) activity > ferredoxin-NADP oxidoreductase (2):
- SalBow3G0828
- SalBow3G3951

Photosynthesis > photophosphorylation > linear electron flow > ferredoxin-NADP reductase (FNR) activity > FNR membrane-tethering (3):
SalBow3G2334, SalBow3G4655, SalBow6G0785

Photosynthesis > photophosphorylation > linear electron flow > ferredoxin-NADP reductase (FNR) activity > FNR-regulatory protein (LIR1) (2):
SalBow4G2027 SalBow4G0295
